16bestgem Heterosigma akashiwo: L-ascorbate biosynthesis I (L-galactose pathway)
Organism: Heterosigma akashiwo
3 reactions and 9 genes.

- L-galactono-1,4-lactone + 2 an oxidized c-type cytochrome -> L-ascorbate + 2 a reduced c-type cytochrome + 3 H+ in the cytosol. GLDHase, encoded by H_akashiwo_Contig2679_1_1 and H_akashiwo_Contig3740_2_1 and H_akashiwo_Contig2679_3_1 and H_akashiwo_Contig2679_5_1.
- GDP-α-D-mannose -> GDP-β-L-galactose in the cytosol. GDPmannose 3,5-epimerase, encoded by (H_akashiwo_Contig1681_4_1) or (H_akashiwo_Contig72_12_1) or (H_akashiwo_Contig1681_3_1 and H_akashiwo_Contig1681_4_1 and H_akashiwo_Contig1740_4_1).
- β-L-galactose 1-phosphate + H2O -> L-galactopyranose + phosphate in the cytosol. RXNQT-4142, encoded by H_akashiwo_Contig1_169_1.